MapMan bin: Coenzyme metabolism > pyridoxalphosphate biosynthesis
Species: Oryza sativa ssp. indica
Database: MapMan bin assignment (PLAZA 5.0)
Identifier: 7.7
Parent bin: Coenzyme metabolism
Child terms with annotated genes: Coenzyme metabolism > pyridoxalphosphate biosynthesis > pyridoxal 5'-phosphate synthase complex (4); Coenzyme metabolism > pyridoxalphosphate biosynthesis > salvage biosynthetic pathway (1)

Coenzyme metabolism > pyridoxalphosphate biosynthesis > pyridoxal 5'-phosphate synthase complex (4):
OsR498G0202897800.01, OsR498G0713353000.01, OsR498G1018251600.01, OsR498G1120778700.01

Coenzyme metabolism > pyridoxalphosphate biosynthesis > salvage biosynthetic pathway (1):
- OsR498G1222048100.01
